Cell wall biosynthesis in Veillonella magna DSM 19857
Subsystem of AGORA2 Veillonella magna DSM 19857, a genome-scale metabolic model of Veillonella magna DSM 19857, version 2.01. It holds 29 reactions and 17 genes.

1. Ethanolamine ammonia-lyase (ETHAAL), EC 4.3.1.7
   Ethanolamine → Acetaldehyde + Ammonium  (cytosol)
   Genes: G344_RS0105660 or G344_RS0105655

2. glucosamine-1-phosphate N-acetyltransferase (G1PACT), EC 2.3.1.157
   Acetyl-CoA + D-Glucosamine 1-phosphate → N-Acetyl-D-glucosamine 1-phosphate + CoA + H+  (cytosol)
   Genes: G344_RS0110120 and G344_RS0110120

3. Hexadecanoyl(palmitoyl)-glycerol-3-phosphate O-acyltransferase (HDG3PACT)
   Glycerol 3-phosphate + fa6coa,Iso-C16:0 CoA Isohexadecanoyl-CoA ⇌ 1-hexadecanoyl-sn-glycerol 3-phosphate + CoA  (cytosol)
   Genes: G344_RS0107925 and G344_RS0109755

4. phosphoglucosamine mutase (PGAMT), EC 5.4.2.10
   D-Glucosamine 1-phosphate ⇌ D-Glucosamine 6-phosphate  (cytosol)
   Genes: G344_RS0100495

5. Stearoyl-glycerol-3-phosphate O-acyltransferase (SGAT)
   Glycerol 3-phosphate + Stearoyl-CoA (n-C18:0CoA) → 1-octadecanoyl-sn-glycerol 3-phosphate + CoA  (cytosol)
   Genes: G344_RS0109755 and G344_RS0107925

6. Tetradecanoyl-CoA(myristoyl)-glycerol-3-phosphate O-acyltransferase (TDG3PACT)
   Glycerol 3-phosphate + Tetradecanoyl-CoA (n-C14:0CoA) ⇌ 1-tetradecanoyl-sn-glycerol 3-phosphate + CoA  (cytosol)
   Genes: G344_RS0109755 and G344_RS0107925

7. DTDP-4-Dehydrorhamnose 3, 5-Epimerase (TDPDRE), EC 5.1.3.13
   dTDP-4-dehydro-6-deoxy-alpha-D-glucose(2-) → dTDP-4-dehydro-6-deoxy-L-mannose(2-)  (cytosol)

8. myristoyl-lipoteichoic acid synthesis (n=24), linked, N-acetylglucosamine substituted (TECA5S140), EC 2.7.8.-
   Myristoyllipoteichoic acid (n=24), linked, unsubstituted + 24 UDP-N-acetyl-alpha-D-glucosamine(2-) ⇌ 24 H+ + Myristoyllipoteichoic acid (n=24), linked, N-acetyl-D-glucosamine + 24 UDP  (cytosol)
   Genes: G344_RS0101035

9. palmitoyl-lipoteichoic acid synthesis (n=24), linked, N-acetylglucosamine substituted (TECA5S160), EC 2.7.8.-
   Palmitoyllipoteichoic acid (n=24), linked, unsubstituted + 24 UDP-N-acetyl-alpha-D-glucosamine(2-) ⇌ 24 H+ + Palmitoyllipoteichoic acid (n=24), linked, N-acetyl-D-glucosamine + 24 UDP  (cytosol)
   Genes: G344_RS0101035

10. stearoyl-lipoteichoic acid synthesis (n=24), linked, N-acetylglucosamine substituted (TECA5S180), EC 2.7.8.-
   Stearoyllipoteichoic acid (n=24), linked, unsubstituted + 24 UDP-N-acetyl-alpha-D-glucosamine(2-) ⇌ 24 H+ + Stearoyllipoteichoic acid (n=24), linked, N-acetyl-D-glucosamine + 24 UDP  (cytosol)
   Genes: G344_RS0101035

11. anteisopentadecanoyl-lipoteichoic acid synthesis (n=24), linked, N-acetylglucosamine substituted (TECA5SAI15), EC 2.7.8.-
   Anteisopentadecanoyllipoteichoic acid (n=24), linked, unsubstituted + 24 UDP-N-acetyl-alpha-D-glucosamine(2-) ⇌ Anteisopentadecanoyllipoteichoic acid (n=24), linked, N-acetyl-D-glucosamine + 24 H+ + 24 UDP  (cytosol)
   Genes: G344_RS0101035

12. anteisoheptadecanoyl-lipoteichoic acid synthesis (n=24), linked, N-acetylglucosamine substituted (TECA5SAI17), EC 2.7.8.-
   Anteisoheptadecanoyllipoteichoic acid (n=24), linked, unsubstituted + 24 UDP-N-acetyl-alpha-D-glucosamine(2-) ⇌ Anteisoheptadecanoyllipoteichoic acid (n=24), linked, N-acetyl-D-glucosamine + 24 H+ + 24 UDP  (cytosol)
   Genes: G344_RS0101035

13. isotetradecanoyl-lipoteichoic acid synthesis (n=24), linked, N-acetylglucosamine substituted (TECA5SI14), EC 2.7.8.-
   Isotetradecanoyllipoteichoic acid (n=24), linked, unsubstituted + 24 UDP-N-acetyl-alpha-D-glucosamine(2-) ⇌ 24 H+ + Isotetradecanoyllipoteichoic acid (n=24), linked, N-acetyl-D-glucosamine + 24 UDP  (cytosol)
   Genes: G344_RS0101035

14. isopentadecanoyl-lipoteichoic acid synthesis (n=24), linked, N-acetylglucosamine substituted (TECA5SI15), EC 2.7.8.-
   Isopentadecanoyllipoteichoic acid (n=24), linked, unsubstituted + 24 UDP-N-acetyl-alpha-D-glucosamine(2-) ⇌ 24 H+ + Isopentadecanoyllipoteichoic acid (n=24), linked, N-acetyl-D-glucosamine + 24 UDP  (cytosol)
   Genes: G344_RS0101035

15. isohexadecanoyl-lipoteichoic acid synthesis (n=24), linked, N-acetylglucosamine substituted (TECA5SI16), EC 2.7.8.-
   Isohexadecanoyllipoteichoic acid (n=24), linked, unsubstituted + 24 UDP-N-acetyl-alpha-D-glucosamine(2-) ⇌ 24 H+ + Isohexadecanoyllipoteichoic acid (n=24), linked, N-acetyl-D-glucosamine + 24 UDP  (cytosol)
   Genes: G344_RS0101035

16. isoheptadecanoyl-lipoteichoic acid synthesis (n=24), linked, N-acetylglucosamine substituted (TECA5SI17), EC 2.7.8.-
   Isoheptadecanoyllipoteichoic acid (n=24), linked, unsubstituted + 24 UDP-N-acetyl-alpha-D-glucosamine(2-) ⇌ 24 H+ + Isoheptadecanoyllipoteichoic acid (n=24), linked, N-acetyl-D-glucosamine + 24 UDP  (cytosol)
   Genes: G344_RS0101035

17. UDP-N-acetylenolpyruvoylglucosamine reductase (UAPGR), EC 1.1.1.158
   H+ + NADPH + UDP-N-acetyl-3-O-(1-carboxyvinyl)-D-glucosamine → NADP+ + UDP-N-acetylmuramate  (cytosol)
   Genes: G344_RS0101350

18. UDP-N-acetylmuramoyl-L-alanine synthetase (UAMAS), EC 6.3.2.8
   L-alanine + ATP + UDP-N-acetylmuramate → ADP + H+ + phosphate + UDP-N-acetylmuramoyl-L-alanine  (cytosol)
   Genes: G344_RS0108120

19. UDP-N-acetylmuramoyl-L-alanyl-D-glutamate synthetase (UAMAGS), EC 6.3.2.9
   ATP + D-Glutamate + UDP-N-acetylmuramoyl-L-alanine → ADP + H+ + phosphate + UDP-N-acetylmuramoyl-L-alanyl-D-glutamate  (cytosol)
   Genes: G344_RS0108110

20. UDP-N-acetylmuramoyl-L-alanyl-D-glutamyl-meso-2,6-diaminopimelate synthetase (UAAGDS), EC 6.3.2.13
   meso-2,6-Diaminoheptanedioate + ATP + UDP-N-acetylmuramoyl-L-alanyl-D-glutamate → ADP + H+ + phosphate + UDP-N-acetylmuramoyl-L-alanyl-D-gamma-glutamyl-meso-2,6-diaminopimelate  (cytosol)
   Genes: G344_RS0108095

21. UDP-N-acetylmuramoyl-L-alanyl-D-glutamyl-meso-2,6-diaminopimeloyl-D-alanyl-D-alanine synthetase (UGMDDS), EC 6.3.2.15
   D-Alanyl-D-alanine + ATP + UDP-N-acetylmuramoyl-L-alanyl-D-gamma-glutamyl-meso-2,6-diaminopimelate → ADP + H+ + phosphate + UDP-N-acetylmuramoyl-L-alanyl-D-glutamyl-meso-2,6-diaminopimeloyl-D-alanyl-D-alanine  (cytosol)

22. phospho-N-acetylmuramoyl-pentapeptide-transferase (meso-2,6-diaminopimelate) (PAPPT3), EC 2.7.8.13
   Undecaprenyl phosphate + UDP-N-acetylmuramoyl-L-alanyl-D-glutamyl-meso-2,6-diaminopimeloyl-D-alanyl-D-alanine → Undecaprenyl-diphospho-N-acetylmuramoyl-L-alanyl-D-glutamyl-meso-2,6-diaminopimeloyl-D-alanyl-D-alanine + UMP  (cytosol)
   Genes: G344_RS0108105

23. UDP-N-acetylglucosamine-N-acetylmuramyl-(pentapeptide)pyrophosphoryl-undecaprenol N-acetylglucosamine transferase (UAGPT3), EC 2.4.1.227
   UDP-N-acetyl-alpha-D-glucosamine(2-) + Undecaprenyl-diphospho-N-acetylmuramoyl-L-alanyl-D-glutamyl-meso-2,6-diaminopimeloyl-D-alanyl-D-alanine → H+ + Undecaprenyl-diphospho-N-acetylmuramoyl-(N-acetylglucosamine)-L-ala-D-glu-meso-2,6-diaminopimeloyl-D-ala-D-ala + UDP  (cytosol)
   Genes: G344_RS0108115

24. Peptidoglycan subunit synthesis (PEPGLY)
   Peptidoglycan polymer (n-1 subunits) + H+ + Undecaprenyl-diphospho-N-acetylmuramoyl-(N-acetylglucosamine)-L-ala-D-glu-meso-2,6-diaminopimeloyl-D-ala-D-ala → Peptidoglycan polymer (n subunits) + CO2 + Undecaprenyl diphosphate  (cytosol)
   Genes: G344_RS0107165 or G344_RS0102430

25. undecaprenyl-diphosphatase (UDCPDP), EC 3.6.1.27
   H2O + Undecaprenyl diphosphate → H+ + phosphate + Undecaprenyl phosphate  (cytosol)
   Genes: G344_RS0102885

26. UDP-N-acetylglucosamine:undecaprenylphosphate N-acetylglucosamine -1-phosphate transferase (ACGAMT), EC 2.7.8.33
   UDP-N-acetyl-alpha-D-glucosamine(2-) + Undecaprenyl phosphate → UMP + Undecaprenyl diphospho N-acetyl-glucosamine  (cytosol)
   Genes: G344_RS0101035

27. phospho-N-acetylmuramoyl-pentapeptide-transferase (gamma-glutamate) (PAPPT2), EC 2.7.8.13
   UDP-N-acetylmuramoyl-L-alanyl-gamma-D-glutamyl-L-lysyl-D-alanyl-D-alanine + Undecaprenyl phosphate → Undecaprenyl-diphospho-N-acetylmuramoyl-L-alanyl-gamma-D-glutamyl-L-lysyl-D-alanyl-D-alanine + UMP  (cytosol)
   Genes: G344_RS0108105

28. UDP-N-acetylglucosamine-N-acetylmuramyl-(pentapeptide)pyrophosphoryl-undecaprenol N-acetylglucosamine transferase (UAGPT2), EC 2.4.1.227
   Undecaprenyl-diphospho-N-acetylmuramoyl-L-alanyl-gamma-D-glutamyl-L-lysyl-D-alanyl-D-alanine + UDP-N-acetyl-alpha-D-glucosamine(2-) → H+ + Undecaprenyl-diphospho-N-acetylmuramoyl-(N-acetylglucosamine)-L-alanyl-gamma-D-glutamyl-L-lysyl-D-alanyl-D-alanine + UDP  (cytosol)
   Genes: G344_RS0108115

29. Undecaprenyl diphosphate synthase (UDCPDPS), EC 2.5.1.31
   Farnesyl diphosphate + 8 Isopentenyl diphosphate → 8 Diphosphate + Undecaprenyl diphosphate  (cytosol)
   Genes: G344_RS0108755